A KEGG organism pathway
Organism: Thermomonas aquatica (Prokaryotes > Bacteria > other Gammaproteobacteria > Thermomonas)
The steps and any description are KEGG's general ones. This genome's genes are matched to them by orthology.

Reactions:
  L-Glutamate <=> Ammonia + 2-Oxoglutarate. L-Glutamate + NAD+ + H2O <=> 2-Oxoglutarate + Ammonia + NADH + H+ (R00243, EC 1.4.1.2). Catalysed by glutamate dehydrogenase: FHQ07_01305.
  L-Glutamate <=> Ammonia + 2-Oxoglutarate. L-Glutamate + NADP+ + H2O <=> 2-Oxoglutarate + Ammonia + NADPH + H+ (R00248, EC 1.4.1.13). Catalysed by glutamate synthase (NADPH) large chain: gltB (FHQ07_08140); glutamate synthase (NADPH) small chain: FHQ07_08145.
  L-Glutamine + 2-Oxoglutarate => L-Glutamate. 2 L-Glutamate + NADP+ <=> L-Glutamine + 2-Oxoglutarate + NADPH + H+ (R00114, EC 1.4.1.13). Catalysed by glutamate synthase (NADPH) large chain: gltB; glutamate synthase (NADPH) small chain: FHQ07_08145.
  L-Glutamate => L-Glutamine. ATP + L-Glutamate + Ammonia <=> ADP + Orthophosphate + L-Glutamine (R00253, EC 6.3.1.2). Catalysed by glutamine synthetase: glnA (FHQ07_08190).
  L-Glutamine => Ammonia + L-Glutamate. L-Glutamine + H2O <=> L-Glutamate + Ammonia (R00256, EC 6.3.5.5). Catalysed by carbamoyl-phosphate synthase large subunit: carB (FHQ07_00995); carbamoyl-phosphate synthase small subunit: carA (FHQ07_01000).
  L-Glutamine => Carbamoyl phosphate. 2 ATP + L-Glutamine + HCO3- + H2O <=> 2 ADP + Orthophosphate + L-Glutamate + Carbamoyl phosphate (R00575, EC 6.3.5.5). Catalysed by carbamoyl-phosphate synthase large subunit: carB; carbamoyl-phosphate synthase small subunit: carA.
  2-Oxoglutaramate => 2-Oxoglutarate. 2-Oxoglutaramate + H2O <=> 2-Oxoglutarate + Ammonia (R00269, EC 3.5.1.3). Catalysed by omega-amidase: FHQ07_01620.
  L-Glutamine => D-Glucosamine 6-phosphate. L-Glutamine + D-Fructose 6-phosphate <=> L-Glutamate + D-Glucosamine 6-phosphate (R00768, EC 2.6.1.16). Catalysed by glutamine---fructose-6-phosphate transaminase (isomerizing): FHQ07_09760, glmS (FHQ07_10240).
  L-Glutamine => 5-Phosphoribosylamine. 5-Phosphoribosylamine + Diphosphate + L-Glutamate <=> L-Glutamine + 5-Phospho-alpha-D-ribose 1-diphosphate + H2O (R01072, EC 2.4.2.14). Catalysed by amidophosphoribosyltransferase: purF (FHQ07_04575).
  (S)-1-Pyrroline-5-carboxylate <=> L-Glutamate. (S)-1-Pyrroline-5-carboxylate + NAD+ + 2 H2O <=> L-Glutamate + NADH + H+ (R00707, EC 1.2.1.88). Catalysed by RHH-type transcriptional regulator, proline utilization regulon repressor / proline dehydrogenase / delta 1-pyrroline-5-carboxylate dehydrogenase: putA (FHQ07_09615).
  (S)-1-Pyrroline-5-carboxylate <=> L-Glutamate. (S)-1-Pyrroline-5-carboxylate + NADP+ + 2 H2O <=> L-Glutamate + NADPH + H+ (R00708, EC 1.2.1.88). Catalysed by RHH-type transcriptional regulator, proline utilization regulon repressor / proline dehydrogenase / delta 1-pyrroline-5-carboxylate dehydrogenase: putA.
  L-Alanine <=> Pyruvate. L-Alanine + 2-Oxoglutarate <=> Pyruvate + L-Glutamate (R00258, EC 2.6.1.2). Catalysed by alanine-synthesizing transaminase: FHQ07_09905.
  Pyruvate => L-Alanine. L-Alanine + NAD+ + H2O <=> Pyruvate + Ammonia + NADH + H+ (R00396, EC 1.4.1.1). Catalysed by alanine dehydrogenase: ald (FHQ07_07215).
  2-Oxosuccinamate => Oxaloacetate. 2-Oxosuccinamate + H2O <=> Oxaloacetate + Ammonia (R00348, EC 3.5.1.3). Catalysed by omega-amidase: FHQ07_01620.
  L-Aspartate <=> Oxaloacetate. L-Aspartate + 2-Oxoglutarate <=> Oxaloacetate + L-Glutamate (R00355, EC 2.6.1.1). Catalysed by aspartate aminotransferase: FHQ07_04675.
  L-Aspartate => Oxaloacetate. L-Aspartate + H2O + Oxygen <=> Oxaloacetate + Ammonia + Hydrogen peroxide (R00357, EC 1.4.3.16). Catalysed by L-aspartate oxidase: FHQ07_07090.
  L-Asparagine => L-Aspartate. L-Asparagine + H2O <=> L-Aspartate + Ammonia (R00485, EC 3.5.1.1). Catalysed by L-asparaginase: FHQ07_05055; L-asparaginase / beta-aspartyl-peptidase: FHQ07_09385.
  L-Aspartate <=> L-Asparagine. ATP + L-Aspartate + L-Glutamine + H2O <=> AMP + Diphosphate + L-Asparagine + L-Glutamate (R00578, EC 6.3.5.4). Catalysed by asparagine synthase (glutamine-hydrolysing): asnB (FHQ07_00290).
  L-Aspartate => N6-(1,2-Dicarboxyethyl)-AMP. GTP + IMP + L-Aspartate <=> GDP + Orthophosphate + N6-(1,2-Dicarboxyethyl)-AMP (R01135, EC 6.3.4.4). Catalysed by adenylosuccinate synthase: FHQ07_04065.
  N6-(1,2-Dicarboxyethyl)-AMP => Fumarate. N6-(1,2-Dicarboxyethyl)-AMP <=> Fumarate + AMP (R01083, EC 4.3.2.2). Catalysed by adenylosuccinate lyase: purB (FHQ07_01405).
  L-Aspartate => N-Carbamoyl-L-aspartate. Carbamoyl phosphate + L-Aspartate <=> Orthophosphate + N-Carbamoyl-L-aspartate (R01397, EC 2.1.3.2). Catalysed by aspartate carbamoyltransferase catalytic subunit: FHQ07_11750.
  L-Aspartate => N-(L-Arginino)succinate. ATP + L-Citrulline + L-Aspartate <=> AMP + Diphosphate + N-(L-Arginino)succinate (R01954, EC 6.3.4.5). Catalysed by argininosuccinate synthase: FHQ07_02590.
  N-(L-Arginino)succinate => Fumarate. N-(L-Arginino)succinate <=> Fumarate + L-Arginine (R01086, EC 4.3.2.1). Catalysed by argininosuccinate lyase: argH (FHQ07_02570).

Other genes on the map:
  FHQ07_13090: asparagine synthase

This pathway is Alanine, aspartate and glutamate metabolism - Thermomonas aquatica.
KEGG pathway thes00250
Class: Metabolism > Amino acid metabolism
